Pathway: Butanoate metabolism - Streptomyces angustmyceticus
KEGG pathway sanu00650
Organism: Streptomyces angustmyceticus (Prokaryotes > Bacteria > Actinomycetota > Streptomyces)
Derived from the reference map by orthology, which does not show that the pathway is active here.
Class: Metabolism > Carbohydrate metabolism

GABA (gamma-Aminobutyrate) shunt (module M00027, complete in this genome)
1. L-Glutamate => 4-Aminobutanoate. L-Glutamate <=> 4-Aminobutanoate + CO2 (R00261, EC 4.1.1.15). Catalysed by glutamate decarboxylase: K7396_15940.
2. 4-Aminobutanoate <=> Succinate semialdehyde. 4-Aminobutanoate + 2-Oxoglutarate <=> Succinate semialdehyde + L-Glutamate (R01648, EC 2.6.1.19). Catalysed by 4-aminobutyrate aminotransferase: K7396_07075; 4-aminobutyrate aminotransferase / (S)-3-amino-2-methylpropionate transaminase / 5-aminovalerate transaminase: gabT (K7396_10065).
3. Succinate semialdehyde => Succinate. Succinate semialdehyde + NAD+ + H2O <=> Succinate + NADH + H+ (R00713, EC 1.2.1.16). Catalysed by succinate-semialdehyde dehydrogenase / glutarate-semialdehyde dehydrogenase: K7396_06020, K7396_14395, K7396_18420. Alternatively: Succinate semialdehyde + NADP+ + H2O <=> Succinate + NADPH + H+ (R00714, EC 1.2.1.16, 1.2.1.79). Catalysed by succinate-semialdehyde dehydrogenase / glutarate-semialdehyde dehydrogenase: K7396_06020, K7396_14395, K7396_18420.

Ketone body biosynthesis, acetyl-CoA => acetoacetate/3-hydroxybutyrate/acetone (module M00088, partly present)
1. Acetyl-CoA <=> Acetoacetyl-CoA. 2 Acetyl-CoA <=> CoA + Acetoacetyl-CoA (R00238, EC 2.3.1.9). Catalysed by acetyl-CoA C-acetyltransferase: K7396_06400, K7396_11400, K7396_21885, K7396_25295, K7396_30905, K7396_32190, K7396_32845.
2. Acetoacetyl-CoA + Acetyl-CoA => (S)-3-Hydroxy-3-methylglutaryl-CoA. Reaction R01978. No gene is listed for this step.
3. (S)-3-Hydroxy-3-methylglutaryl-CoA => Acetoacetate + Acetyl-CoA. (S)-3-Hydroxy-3-methylglutaryl-CoA <=> Acetyl-CoA + Acetoacetate (R01360, EC 4.1.3.4). Catalysed by hydroxymethylglutaryl-CoA lyase: K7396_23285.
4. Acetoacetate <=> (R)-3-Hydroxybutanoate. (R)-3-Hydroxybutanoate + NAD+ <=> Acetoacetate + NADH + H+ (R01361, EC 1.1.1.30). Catalysed by 3-hydroxybutyrate dehydrogenase: K7396_30245.
5. From the product of step 3: Acetoacetate => Acetone. Acetoacetate <=> Acetone + CO2 (R01366, EC 4.1.1.4). Catalysed by acetoacetate decarboxylase: K7396_05745.

Further reactions
  Acetoacetate => Acetoacetyl-CoA. ATP + Acetoacetate + CoA <=> AMP + Diphosphate + Acetoacetyl-CoA (R01357, EC 6.2.1.16). Catalysed by acetoacetyl-CoA synthetase: K7396_31130.
  Succinate <=> Fumarate. Quinone + Succinate <=> Hydroquinone + Fumarate (R02164, EC 1.3.5.1). Catalysed by succinate dehydrogenase flavoprotein subunit: K7396_12750, sdhA (K7396_13870), K7396_26735; succinate dehydrogenase iron-sulfur subunit: K7396_12755, K7396_13875, K7396_26730; succinate dehydrogenase cytochrome b subunit: sdhC (K7396_13860), K7396_26740; succinate dehydrogenase membrane anchor subunit: K7396_13865.
  Pyruvate => (S)-2-Acetolactate. (S)-2-Acetolactate + CO2 <=> 2 Pyruvate (R00226, EC 2.2.1.6). Catalysed by acetolactate synthase I/II/III large subunit: K7396_10740, K7396_13255, K7396_18425, K7396_23375; acetolactate synthase I/III small subunit: ilvN (K7396_10735).
  Diacetyl => (S)-Acetoin. Diacetyl + NADH + H+ <=> (S)-Acetoin + NAD+ (R09078, EC 1.1.1.304). Catalysed by meso-butanediol dehydrogenase / (S,S)-butanediol dehydrogenase / diacetyl reductase: K7396_32025, K7396_33875.
  (S)-Acetoin <=> (S,S)-Butane-2,3-diol. (S,S)-Butane-2,3-diol + NAD+ <=> (S)-Acetoin + NADH + H+ (R03707, EC 1.1.1.76). Catalysed by meso-butanediol dehydrogenase / (S,S)-butanediol dehydrogenase / diacetyl reductase: K7396_32025, K7396_33875.
  Pyruvate => Acetyl-CoA. 2 Reduced ferredoxin + Acetyl-CoA + CO2 + 2 H+ <=> 2 Oxidized ferredoxin + Pyruvate + CoA (R01196, EC 1.2.7.11). Catalysed by 2-oxoglutarate/2-oxoacid ferredoxin oxidoreductase subunit alpha: K7396_19985; 2-oxoglutarate/2-oxoacid ferredoxin oxidoreductase subunit beta: K7396_19980.
  Crotonoyl-CoA => Butanoyl-CoA. Butanoyl-CoA + NAD+ <=> Crotonoyl-CoA + NADH + H+ (R01171, EC 1.3.1.44). Catalysed by enoyl-[acyl-carrier protein] reductase / trans-2-enoyl-CoA reductase (NAD+): fabV (K7396_34640).
  Crotonoyl-CoA <=> (S)-3-Hydroxybutanoyl-CoA. (S)-3-Hydroxybutanoyl-CoA <=> Crotonoyl-CoA + H2O (R03026, EC 4.2.1.17). Catalysed by enoyl-CoA hydratase: K7396_11135; 3-hydroxyacyl-CoA dehydrogenase / enoyl-CoA hydratase / 3-hydroxybutyryl-CoA epimerase: K7396_06395, K7396_32840.
  (S)-3-Hydroxybutanoyl-CoA <=> Acetoacetyl-CoA. (S)-3-Hydroxybutanoyl-CoA + NAD+ <=> Acetoacetyl-CoA + NADH + H+ (R01975, EC 1.1.1.35). Catalysed by 3-hydroxyacyl-CoA dehydrogenase / enoyl-CoA hydratase / 3-hydroxybutyryl-CoA epimerase: K7396_06395, K7396_32840.
  (S)-3-Hydroxybutanoyl-CoA <=> Acetoacetyl-CoA. (S)-3-Hydroxybutanoyl-CoA + NADP+ <=> Acetoacetyl-CoA + NADPH + H+ (R01976, EC 1.1.1.157). Catalysed by 3-hydroxybutyryl-CoA dehydrogenase: K7396_11470, K7396_18000, K7396_29005, K7396_01725, K7396_06900.
  (S)-3-Hydroxybutanoyl-CoA <=> (R)-3-Hydroxybutanoyl-CoA (R03276, EC 5.1.2.3). Catalysed by 3-hydroxyacyl-CoA dehydrogenase / enoyl-CoA hydratase / 3-hydroxybutyryl-CoA epimerase: K7396_06395, K7396_32840.
  Crotonoyl-CoA => Butanoyl-CoA. Butanoyl-CoA + NADP+ <=> Crotonoyl-CoA + NADPH + H+ (R09738, EC 1.3.1.86). Catalysed by crotonyl-CoA reductase: ccrA (K7396_06910).
  Maleic acid <=> Fumarate (R01087, EC 5.2.1.1). Catalysed by maleate isomerase: K7396_08330, K7396_23120.
  meso-2,3-Butanediol <=> (R)-Acetoin. meso-2,3-Butanediol + NAD+ <=> (R)-Acetoin + NADH + H+ (R10505, EC 1.1.1.-). Catalysed by meso-butanediol dehydrogenase / (S,S)-butanediol dehydrogenase / diacetyl reductase: K7396_32025, K7396_33875.

Compounds on the reference map, across all species
Pyruvate; Acetyl-CoA; L-Glutamate; 2-Oxoglutarate; Succinate; Succinyl-CoA; Fumarate; Methanol; Butanoyl-CoA; Acetoacetate; Acetone; Succinate semialdehyde; Butanoic acid; Acetoacetyl-CoA; 4-Aminobutanoate; (S)-3-Hydroxy-3-methylglutaryl-CoA; (R)-Malate; Diacetyl; (R)-Acetoin; Crotonoyl-CoA; 4-Hydroxybutanoic acid; (R)-3-Hydroxybutanoate; (S)-3-Hydroxybutanoyl-CoA; Maleic acid; Butanal; (S)-Acetoin; Propan-2-ol; Vinylacetyl-CoA; Glutaconyl-1-CoA; Butanoylphosphate; 2-Hydroxyglutarate; (R,R)-Butane-2,3-diol; (S,S)-Butane-2,3-diol; 2-Hydroxyglutaryl-CoA; (R)-3-Hydroxybutanoyl-CoA; (R)-3-((R)-3-Hydroxybutanoyloxy)butanoate; (S)-2-Acetolactate; 1-Butanol; Poly-beta-hydroxybutyrate; 3-Butynoate; 3-Butyn-1-al; 3-Butyn-1-ol; 4-Hydroxybutyryl-CoA; Methyl acetate; meso-2,3-Butanediol; Propane; Butane

Modules complete in this genome
  GABA (gamma-Aminobutyrate) shunt (M00027)

Related pathways
  Glycolysis / Gluconeogenesis; Citrate cycle (TCA cycle); Alanine, aspartate and glutamate metabolism; Arginine and proline metabolism; Pyruvate metabolism; Vitamin B6 metabolism; Biosynthesis of type II polyketide backbone
